# beta-Lactam resistance - Gleimia hominis
KEGG pathway ghm01501
Organism: Gleimia hominis (Prokaryotes > Bacteria > Actinomycetota > Gleimia)
Derived from the reference map by orthology, which does not show that the pathway is active here.
Class: Human Diseases > Drug resistance: antimicrobial

The beta-lactam antibiotics are the most widely used group of antibiotics, which exert their effect by interfering with the structural crosslinking of peptidoglycans in bacterial cell walls. Over the past decades, a rapid increase in the number of beta-lactam-resistant clinical isolates is observed. Bacterial resistance to beta-lactam antibiotics can be achieved by any of the following strategies: producing inactivating enzymes called beta-lactamases, altering the beta-lactam targets of penicillin-binding proteins (PBPs), reducing transport of beta-lactams into the periplasmic space via changes in porins, and using the mechanisms for exclusion of beta-lactams by way of efflux pumps. Resistance may result from intrinsic properties of organisms, through gene mutations, and through plasmid- and transposon-specified genes.

Interactions and regulation (reference wiring, genes placed by orthology)
* Key: -> activation, -| inhibition, => induced expression, =| repressed expression, --- binding, -+- dissociation, ..> indirect effect, -/- lost interaction, ... state change.
* beta-Lactam antibiotics -| CJ187_004165 [ftsI]
* beta-Lactam antibiotics -> CJ187_007295 [oppA] group (CJ187_007295 [oppA], CJ187_007300 [oppB], CJ187_007305 [oppC], CJ187_007310 [oppF]) (indirect effect)

Genes
* CJ187_007295: ABC transporter substrate-binding protein [K15580]
* CJ187_007300: ABC transporter permease [K15581]
* CJ187_007305: ABC transporter permease [K15582]
* CJ187_007310: ABC transporter ATP-binding protein [K10823]
* CJ187_004165: penicillin-binding protein 2 [K03587; EC 3.4.16.4]
